Organism: Lolium perenne
Source: MapMan bin assignment (PLAZA 5.0)

Genes assigned to this bin (2):
- V3.Lp_chr4_0G2916
- V3.Lp_chr5_0G4192

MapMan bin: Chromatin organisation > nucleosome remodeling > INO80 chromatin remodeling complex > component IES2
Identifier: 12.4.3.5
Parent bin: Chromatin organisation > nucleosome remodeling > INO80 chromatin remodeling complex
